Propanoate metabolism - Mesomycoplasma ovipneumoniae
KEGG pathway moe00640
Organism: Mesomycoplasma ovipneumoniae (Prokaryotes > Bacteria > Mycoplasmatota > Mesomycoplasma)
The steps and any description are KEGG's general ones. This genome's genes are matched to them by orthology.
Class: Metabolism > Carbohydrate metabolism

Reactions:
* Propanoyl phosphate <=> Propanoyl-CoA. Propanoyl-CoA + Orthophosphate <=> Propanoyl phosphate + CoA (R00921, EC 2.3.1.8). Catalysed by phosphate acetyltransferase: pta (NCTC10151_00500).
* Enzyme N6-(dihydrolipoyl)lysine => Enzyme N6-(lipoyl)lysine. Enzyme N6-(dihydrolipoyl)lysine + NAD+ <=> Enzyme N6-(lipoyl)lysine + NADH + H+ (R07618, EC 1.8.1.4). Catalysed by dihydrolipoyl dehydrogenase: trxB_2 (NCTC10151_00132), pdhC_2 (NCTC10151_00365).
* Propanoate <=> Propanoyl phosphate. ATP + Propanoate <=> ADP + Propanoyl phosphate (R01353, EC 2.7.2.1). Catalysed by acetate kinase: ackA (NCTC10151_00499).
* 2-Hydroxybutanoic acid <=> 2-Oxobutanoate. 2-Hydroxybutanoic acid + NAD+ <=> 2-Oxobutanoate + NADH + H+ (R01000, EC 1.1.1.27). Catalysed by L-lactate dehydrogenase: IctD (NCTC10151_00253), ldh (NCTC10151_00342).

Compounds on the reference map, across all species:
Acetyl-CoA; Oxaloacetate; Succinate; Thiamin diphosphate; Malonyl-CoA; Succinyl-CoA; beta-Alanine; Propanoyl-CoA; 2-Oxobutanoate; Glycerone phosphate; Propanoate; (S)-Lactate; 3-Oxopropanoate; (S)-Lactaldehyde; Propanal; Acrylic acid; Methylglyoxal; Propane-1,2-diol; (S)-Methylmalonyl-CoA; Propynoate; Lactoyl-CoA; Propenoyl-CoA; 3-Hydroxypropanoate; (R)-Methylmalonyl-CoA; Methylmalonate; 2-Methylcitrate; beta-Alanyl-CoA; Propanoyl phosphate; (Z)-But-2-ene-1,2,3-tricarboxylate; (2S,3R)-3-Hydroxybutane-1,2,3-tricarboxylate; Hydroxyacetone; 3-Hydroxypropionyl-CoA; Propane-1-ol; Propionyladenylate; 2-Hydroxybutanoic acid; 3-Oxopropionyl-CoA; (S)-Methylmalonate semialdehyde; Enzyme N6-(lipoyl)lysine; Enzyme N6-(dihydrolipoyl)lysine; 2-(alpha-Hydroxypropyl)thiamine diphosphate; Enzyme N6-(S-propyldihydrolipoyl)lysine; 2-Methyl-trans-aconitate

Related pathways:
* Glycolysis / Gluconeogenesis; Citrate cycle (TCA cycle); Glycine, serine and threonine metabolism; Cysteine and methionine metabolism; Valine, leucine and isoleucine degradation; Pyruvate metabolism
